One subsystem of EMBL GEMs Rubritepida flocculans DSM 14296, a genome-scale metabolic model of Rubritepida flocculans DSM 14296: 116 reactions and 18 genes.
The model file names no subsystems; reactions are grouped by the subsystem or pathway that their identifiers have in BiGG, VMH, KEGG or MetaCyc, so a group may be only a fragment of its pathway.

reaction | equation | compartment | EC | gene rule | PMID
Acyl-(acyl carrier protein):phosphate acyltransferase (C12:0) | Dodecanoyl-ACP (n-C12:0ACP) + H+ + Phosphate -> Acyl carrier protein + Dodecanoly-phosphate (n-C12:0) | cytosol | - | WP_037299790.1 or (WP_027284993.1 and WP_037299790.1) | -
Acyl-phosphate:glycerol-3-phosphate acyltransferase (C12:0) | Dodecanoly-phosphate (n-C12:0) + Glycerol 3-phosphate -> 1-dodecanoyl-sn-glycerol 3-phosphate + H+ + Phosphate | cytosol | - | WP_027284172.1 | -
1-tetradecanoyl-sn-glycerol 3-phosphate O-acyltransferase (n-C12:0) | 1-dodecanoyl-sn-glycerol 3-phosphate + Dodecanoyl-ACP (n-C12:0ACP) -> Acyl carrier protein + 1,2-didodecanoyl-sn-glycerol 3-phosphate | cytosol | 2.3.1.51 | WP_027283633.1 | -
CDP-diacylglycerol synthetase (n-C12:0) | CTP + H+ + 1,2-didodecanoyl-sn-glycerol 3-phosphate -> CDP-1,2-didodecanoylglycerol + Diphosphate | cytosol | 2.7.7.41 | WP_027285450.1 | -
Phosphatidylglycerol synthase (n-C12:0) | CDP-1,2-didodecanoylglycerol + Glycerol 3-phosphate -> CMP + H+ + Phosphatidylglycerophosphate (didodecanoyl, n-C12:0) | cytosol | 2.7.8.5 | WP_027283680.1 or WP_051213239.1 | -
Phosphatidylglycerol phosphate phosphatase (n-C14:0) | H2O + Phosphatidylglycerophosphate (didodecanoyl, n-C12:0) -> Phosphatidylglycerol (didodecanoyl, n-C12:0) + Phosphate | cytosol | 3.1.3.27 | WP_027284455.1 | -
Acylphosphatase (C12:0) | Dodecanoly-phosphate (n-C12:0) + H2O -> Dodecanoate (n-C12:0) + 2 H+ + Phosphate | cytosol | - | WP_027284845.1 | -
2-acyl-glycerophospho-ethanolamine acyltransferase (n-C12:0) | 2-Acyl-sn-glycero-3-phosphoethanolamine (n-C12:0) + ATP + Dodecanoate (n-C12:0) -> AMP + Phosphatidylethanolamine (didodecanoyl, n-C12:0) + Diphosphate | cytosol | - | WP_084602673.1 or WP_084602879.1 | -
Acyl-(acyl carrier protein):phosphate acyltransferase (C14:0) | H+ + Myristoyl-ACP (n-C14:0ACP) + Phosphate -> Acyl carrier protein + Tetradecanoyl-phosphate (n-C14:0) | cytosol | - | WP_037299790.1 or (WP_027284993.1 and WP_037299790.1) | -
Acyl-phosphate:glycerol-3-phosphate acyltransferase (C14:0) | Glycerol 3-phosphate + Tetradecanoyl-phosphate (n-C14:0) -> 1-tetradecanoyl-sn-glycerol 3-phosphate + H+ + Phosphate | cytosol | - | WP_027284172.1 | -
1-tetradecanoyl-sn-glycerol 3-phosphate O-acyltransferase (n-C14:0) | 1-tetradecanoyl-sn-glycerol 3-phosphate + Myristoyl-ACP (n-C14:0ACP) -> Acyl carrier protein + 1,2-ditetradecanoyl-sn-glycerol 3-phosphate | cytosol | 2.3.1.51 | WP_027283633.1 | -
CDP-diacylglycerol synthetase (n-C14:0) | CTP + H+ + 1,2-ditetradecanoyl-sn-glycerol 3-phosphate -> CDP-1,2-ditetradecanoylglycerol + Diphosphate | cytosol | 2.7.7.41 | WP_027285450.1 | -
Phosphatidylglycerol synthase (n-C14:0) | CDP-1,2-ditetradecanoylglycerol + Glycerol 3-phosphate -> CMP + H+ + Phosphatidylglycerophosphate (ditetradecanoyl, n-C14:0) | cytosol | - | WP_051213239.1 | -
Acylphosphatase (C14:0) | H2O + Tetradecanoyl-phosphate (n-C14:0) -> 2 H+ + Phosphate + Tetradecanoate (n-C14:0) | cytosol | - | WP_027284845.1 | -
2-acyl-glycerophospho-ethanolamine acyltransferase (n-C14:0) | 2-Acyl-sn-glycero-3-phosphoethanolamine (n-C14:0) + ATP + Tetradecanoate (n-C14:0) -> AMP + Phosphatidylethanolamine (ditetradecanoyl, n-C14:0) + Diphosphate | cytosol | - | WP_084602673.1 or WP_084602879.1 | -
2-acyl-glycerophospho-glycerol acyltransferase (n-C14:0) | 2-Acyl-sn-glycero-3-phosphoglycerol (n-C14:0) + ATP + Tetradecanoate (n-C14:0) -> AMP + Phosphatidylglycerol (ditetradecanoyl, n-C14:0) + Diphosphate | cytosol | - | WP_084602673.1 or WP_084602879.1 | -
Acyl-(acyl carrier protein):phosphate acyltransferase (C14:1) | H+ + Phosphate + Cis-tetradec-7-enoyl-[acyl-carrier protein] (n-C14:1) -> Acyl carrier protein + Tetradecanoyl-phosphate (n-C14:1) | cytosol | - | WP_037299790.1 or (WP_027284993.1 and WP_037299790.1) | -
Acyl-phosphate:glycerol-3-phosphate acyltransferase (C14:1) | Glycerol 3-phosphate + Tetradecanoyl-phosphate (n-C14:1) -> 1-tetradec-7-enoyl-sn-glycerol 3-phosphate + H+ + Phosphate | cytosol | - | WP_027284172.1 | -
1-tetradec-7-enoyl-sn-glycerol 3-phosphate O-acyltransferase (n-C14:1) | 1-tetradec-7-enoyl-sn-glycerol 3-phosphate + Cis-tetradec-7-enoyl-[acyl-carrier protein] (n-C14:1) -> Acyl carrier protein + 1,2-ditetradec-7-enoyl-sn-glycerol 3-phosphate | cytosol | 2.3.1.51 | WP_027283633.1 | -
CDP-diacylglycerol synthetase (n-C14:1) | CTP + H+ + 1,2-ditetradec-7-enoyl-sn-glycerol 3-phosphate -> CDP-1,2-ditetradec-7-enoylglycerol + Diphosphate | cytosol | 2.7.7.41 | WP_027285450.1 | -
Phosphatidylglycerol synthase (n-C14:1) | CDP-1,2-ditetradec-7-enoylglycerol + Glycerol 3-phosphate -> CMP + H+ + Phosphatidylglycerophosphate (ditetradec-7-enoyl, n-C14:1) | cytosol | - | WP_051213239.1 | -
Acylphosphatase (C14:1) | H2O + Tetradecanoyl-phosphate (n-C14:1) -> 2 H+ + Phosphate + Tetradecenoate (n-C14:1) | cytosol | - | WP_027284845.1 | -
2-acyl-glycerophospho-ethanolamine acyltransferase (n-C14:1) | 2-Acyl-sn-glycero-3-phosphoethanolamine (n-C14:1) + ATP + Tetradecenoate (n-C14:1) -> AMP + Phosphatidylethanolamine (ditetradec-7-enoyl, n-C14:1) + Diphosphate | cytosol | - | WP_084602673.1 or WP_084602879.1 | -
2-acyl-glycerophospho-glycerol acyltransferase (n-C14:1) | 2-Acyl-sn-glycero-3-phosphoglycerol (n-C14:1) + ATP + Tetradecenoate (n-C14:1) -> AMP + Phosphatidylglycerol (ditetradec-7-enoyl, n-C14:1) + Diphosphate | cytosol | - | WP_084602673.1 or WP_084602879.1 | -
Acyl-(acyl carrier protein):phosphate acyltransferase (C16:0) | H+ + Palmitoyl-ACP (n-C16:0ACP) + Phosphate -> Acyl carrier protein + Hexadecanoyl-phosphate (n-C16:0) | cytosol | - | WP_037299790.1 or (WP_027284993.1 and WP_037299790.1) | -
Acyl-phosphate:glycerol-3-phosphate acyltransferase (C16:0) | Glycerol 3-phosphate + Hexadecanoyl-phosphate (n-C16:0) -> 1-hexadecanoyl-sn-glycerol 3-phosphate + H+ + Phosphate | cytosol | - | WP_027284172.1 | -
1-hexadecanoyl-sn-glycerol 3-phosphate O-acyltransferase (n-C16:0) | 1-hexadecanoyl-sn-glycerol 3-phosphate + Palmitoyl-ACP (n-C16:0ACP) -> Acyl carrier protein + 1,2-dihexadecanoyl-sn-glycerol 3-phosphate | cytosol | 2.3.1.51 | WP_027283633.1 | -
CDP-diacylglycerol synthetase (n-C16:0) | CTP + H+ + 1,2-dihexadecanoyl-sn-glycerol 3-phosphate -> CDP-1,2-dihexadecanoylglycerol + Diphosphate | cytosol | 2.7.7.41 | WP_027285450.1 | -
Phosphatidylglycerol synthase (n-C16:0) | CDP-1,2-dihexadecanoylglycerol + Glycerol 3-phosphate -> CMP + H+ + Phosphatidylglycerophosphate (dihexadecanoyl, n-C16:0) | cytosol | 2.7.8.5 | WP_027283680.1 or WP_051213239.1 | -
Phosphatidylglycerol phosphate phosphatase (n-C16:0) | H2O + Phosphatidylglycerophosphate (dihexadecanoyl, n-C16:0) -> Phosphatidylglycerol (dihexadecanoyl, n-C16:0) + Phosphate | cytosol | 3.1.3.27 | WP_027284455.1 | -
Phosphatidylserine syntase (n-C16:0) | CDP-1,2-dihexadecanoylglycerol + L-Serine -> CMP + H+ + Phosphatidylserine (dihexadecanoyl, n-C16:0) | cytosol | 2.7.8.8 | WP_037301116.1 | -
Phosphatidylserine decarboxylase (n-C16:0) | H+ + Phosphatidylserine (dihexadecanoyl, n-C16:0) -> CO2 + Phosphatidylethanolamine (dihexadecanoyl, n-C16:0) | cytosol | 4.1.1.65 | WP_027285036.1 | -
Acylphosphatase (C16:0) | H2O + Hexadecanoyl-phosphate (n-C16:0) -> 2 H+ + Hexadecanoate (n-C16:0) + Phosphate | cytosol | - | WP_027284845.1 | -
2-acyl-glycerophospho-ethanolamine acyltransferase (n-C16:0) | 2-Acyl-sn-glycero-3-phosphoethanolamine (n-C16:0) + ATP + Hexadecanoate (n-C16:0) -> AMP + Phosphatidylethanolamine (dihexadecanoyl, n-C16:0) + Diphosphate | cytosol | 2.3.1.40 | WP_084602673.1 or WP_084602879.1 | -
Acyl-(acyl carrier protein):phosphate acyltransferase (C16:1) | H+ + Cis-hexadec-9-enoyl-[acyl-carrier protein] (n-C16:1) + Phosphate -> Acyl carrier protein + Hexadecanoyl-phosphate (n-C16:1) | cytosol | - | WP_037299790.1 or (WP_027284993.1 and WP_037299790.1) | -
Acyl-phosphate:glycerol-3-phosphate acyltransferase (C16:1) | Glycerol 3-phosphate + Hexadecanoyl-phosphate (n-C16:1) -> 1-hexadec-9-enoyl-sn-glycerol 3-phosphate + H+ + Phosphate | cytosol | - | WP_027284172.1 | -
1-hexadec-7-enoyl-sn-glycerol 3-phosphate O-acyltransferase (n-C16:1) | 1-hexadec-9-enoyl-sn-glycerol 3-phosphate + Cis-hexadec-9-enoyl-[acyl-carrier protein] (n-C16:1) -> Acyl carrier protein + 1,2-dihexadec-9-enoyl-sn-glycerol 3-phosphate | cytosol | 2.3.1.51 | WP_027283633.1 | -
CDP-diacylglycerol synthetase (n-C16:1) | CTP + H+ + 1,2-dihexadec-9-enoyl-sn-glycerol 3-phosphate -> CDP-1,2-dihexadec-9-enoylglycerol + Diphosphate | cytosol | 2.7.7.41 | WP_027285450.1 | -
Phosphatidylglycerol synthase (n-C16:1) | CDP-1,2-dihexadec-9-enoylglycerol + Glycerol 3-phosphate -> CMP + H+ + Phosphatidylglycerophosphate (dihexadec-9-enoyl, n-C16:1) | cytosol | 2.7.8.5 | WP_027283680.1 or WP_051213239.1 | -
Phosphatidylglycerol phosphate phosphatase (n-C16:1) | H2O + Phosphatidylglycerophosphate (dihexadec-9-enoyl, n-C16:1) -> Phosphatidylglycerol (dihexadec-9-enoyl, n-C16:1) + Phosphate | cytosol | 3.1.3.27 | WP_027284455.1 | -
Acylphosphatase (C16:1) | H2O + Hexadecanoyl-phosphate (n-C16:1) -> 2 H+ + Hexadecenoate (n-C16:1) + Phosphate | cytosol | - | WP_027284845.1 | -
2-acyl-glycerophospho-ethanolamine acyltransferase (n-C16:1) | 2-Acyl-sn-glycero-3-phosphoethanolamine (n-C16:1) + ATP + Hexadecenoate (n-C16:1) -> AMP + Phosphatidylethanolamine (dihexadec-9enoyl, n-C16:1) + Diphosphate | cytosol | - | WP_084602673.1 or WP_084602879.1 | -
Acyl-(acyl carrier protein):phosphate acyltransferase (C18:0) | H+ + Octadecanoyl-ACP (n-C18:0ACP) + Phosphate -> Acyl carrier protein + Octadecanoyl-phosphate (n-C18:0) | cytosol | - | WP_037299790.1 or (WP_027284993.1 and WP_037299790.1) | -
Acyl-phosphate:glycerol-3-phosphate acyltransferase (C18:0) | Glycerol 3-phosphate + Octadecanoyl-phosphate (n-C18:0) -> 1-octadecanoyl-sn-glycerol 3-phosphate + H+ + Phosphate | cytosol | - | WP_027284172.1 | -
1-octadecanoyl-sn-glycerol 3-phosphate O-acyltransferase (n-C18:0) | 1-octadecanoyl-sn-glycerol 3-phosphate + Octadecanoyl-ACP (n-C18:0ACP) -> Acyl carrier protein + 1,2-dioctadecanoyl-sn-glycerol 3-phosphate | cytosol | 2.3.1.51 | WP_027283633.1 | -
CDP-diacylglycerol synthetase (n-C18:0) | CTP + H+ + 1,2-dioctadecanoyl-sn-glycerol 3-phosphate -> CDP-1,2-dioctadecanoylglycerol + Diphosphate | cytosol | 2.7.7.41 | WP_027285450.1 | -
Phosphatidylglycerol synthase (n-C18:0) | CDP-1,2-dioctadecanoylglycerol + Glycerol 3-phosphate -> CMP + H+ + Phosphatidylglycerophosphate (dioctadecanoyl, n-C18:0) | cytosol | 2.7.8.5 | WP_027283680.1 or WP_051213239.1 | -
Phosphatidylglycerol phosphate phosphatase (n-C18:0) | H2O + Phosphatidylglycerophosphate (dioctadecanoyl, n-C18:0) -> Phosphatidylglycerol (dioctadecanoyl, n-C18:0) + Phosphate | cytosol | 3.1.3.27 | WP_027284455.1 | -
Phosphatidylserine syntase (n-C18:0) | CDP-1,2-dioctadecanoylglycerol + L-Serine -> CMP + H+ + Phosphatidylserine (dioctadecanoyl, n-C18:0) | cytosol | 2.7.8.8 | WP_037301116.1 | -
Phosphatidylserine decarboxylase (n-C18:0) | H+ + Phosphatidylserine (dioctadecanoyl, n-C18:0) -> CO2 + Phosphatidylethanolamine (dioctadecanoyl, n-C18:0) | cytosol | 4.1.1.65 | WP_027285036.1 | -
Phosphatidate phosphatase (n-C18:0) | H2O + 1,2-dioctadecanoyl-sn-glycerol 3-phosphate -> 1,2-Diacyl-sn-glycerol (dioctadecanoyl, n-C18:0) + Phosphate | cytosol | - | - | -
Diacylglycerol kinase (n-C18:0) | 1,2-Diacyl-sn-glycerol (dioctadecanoyl, n-C18:0) + ATP -> ADP + H+ + 1,2-dioctadecanoyl-sn-glycerol 3-phosphate | cytosol | - | WP_084602775.1 | -
Acylphosphatase (C18:0) | H2O + Octadecanoyl-phosphate (n-C18:0) -> 2 H+ + Octadecanoate (n-C18:0) + Phosphate | cytosol | - | WP_027284845.1 | -
2-acyl-glycerophospho-ethanolamine acyltransferase (n-C18:0) | 2-Acyl-sn-glycero-3-phosphoethanolamine (n-C18:0) + ATP + Octadecanoate (n-C18:0) -> AMP + Phosphatidylethanolamine (dioctadecanoyl, n-C18:0) + Diphosphate | cytosol | 2.3.1.40 | WP_084602673.1 or WP_084602879.1 | -
Acyl-(acyl carrier protein):phosphate acyltransferase (C18:1) | H+ + Cis-octadec-11-enoyl-[acyl-carrier protein] (n-C18:1) + Phosphate -> Acyl carrier protein + Octadecanoyl-phosphate (n-C18:1) | cytosol | - | WP_037299790.1 or (WP_027284993.1 and WP_037299790.1) | -
Acyl-phosphate:glycerol-3-phosphate acyltransferase (C18:1) | Glycerol 3-phosphate + Octadecanoyl-phosphate (n-C18:1) -> 1-octadec-11-enoyl-sn-glycerol 3-phosphate + H+ + Phosphate | cytosol | - | WP_027284172.1 | -
1-octadec-7-enoyl-sn-glycerol 3-phosphate O-acyltransferase (n-C18:1) | 1-octadec-11-enoyl-sn-glycerol 3-phosphate + Cis-octadec-11-enoyl-[acyl-carrier protein] (n-C18:1) -> Acyl carrier protein + 1,2-dioctadec-11-enoyl-sn-glycerol 3-phosphate | cytosol | 2.3.1.51 | WP_027283633.1 | -
CDP-diacylglycerol synthetase (n-C18:1) | CTP + H+ + 1,2-dioctadec-11-enoyl-sn-glycerol 3-phosphate -> CDP-1,2-dioctadec-11-enoylglycerol + Diphosphate | cytosol | 2.7.7.41 | WP_027285450.1 | -
Phosphatidylglycerol synthase (n-C18:1) | CDP-1,2-dioctadec-11-enoylglycerol + Glycerol 3-phosphate -> CMP + H+ + Phosphatidylglycerophosphate (dioctadec-11-enoyl, n-C18:1) | cytosol | 2.7.8.5 | WP_027283680.1 or WP_051213239.1 | -
Phosphatidylglycerol phosphate phosphatase (n-C18:1) | H2O + Phosphatidylglycerophosphate (dioctadec-11-enoyl, n-C18:1) -> Phosphatidylglycerol (dioctadec-11-enoyl, n-C18:1) + Phosphate | cytosol | 3.1.3.27 | WP_027284455.1 | -
Phosphatidate phosphatase (n-C18:1) | H2O + 1,2-dioctadec-11-enoyl-sn-glycerol 3-phosphate -> 1,2-Diacyl-sn-glycerol (dioctadec-11-enoyl, n-C18:1) + Phosphate | cytosol | - | - | -
Diacylglycerol kinase (n-C18:1) | 1,2-Diacyl-sn-glycerol (dioctadec-11-enoyl, n-C18:1) + ATP -> ADP + H+ + 1,2-dioctadec-11-enoyl-sn-glycerol 3-phosphate | cytosol | - | WP_084602775.1 | -
Acylphosphatase (C18:1) | H2O + Octadecanoyl-phosphate (n-C18:1) -> 2 H+ + Octadecenoate (n-C18:1) + Phosphate | cytosol | - | WP_027284845.1 | -
2-acyl-glycerophospho-ethanolamine acyltransferase (n-C18:1) | 2-Acyl-sn-glycero-3-phosphoethanolamine (n-C18:1) + ATP + Octadecenoate (n-C18:1) -> AMP + Phosphatidylethanolamine (dioctadec-11-enoyl, n-C18:1) + Diphosphate | cytosol | - | WP_084602673.1 or WP_084602879.1 | -
Diacylglycerol kinase (n-C12:0) | 1,2-Diacyl-sn-glycerol (didodecanoyl, n-C12:0) + ATP -> ADP + H+ + 1,2-didodecanoyl-sn-glycerol 3-phosphate | cytosol | - | WP_084602775.1 | -
Diacylglycerol kinase (n-C14:0) | 1,2-Diacyl-sn-glycerol (ditetradecanoyl, n-C14:0) + ATP -> ADP + H+ + 1,2-ditetradecanoyl-sn-glycerol 3-phosphate | cytosol | - | WP_084602775.1 | -
Diacylglycerol kinase (n-C14:1) | 1,2-Diacyl-sn-glycerol (ditetradec-7-enoyl, n-C14:1) + ATP -> ADP + H+ + 1,2-ditetradec-7-enoyl-sn-glycerol 3-phosphate | cytosol | - | WP_084602775.1 | -
Diacylglycerol kinase (n-C16:0) | 1,2-Diacyl-sn-glycerol (dihexadecanoyl, n-C16:0) + ATP -> ADP + H+ + 1,2-dihexadecanoyl-sn-glycerol 3-phosphate | cytosol | 2.7.1.107 | WP_084602775.1 | -
Glycerophosphodiester phosphodiesterase (Glycerophosphocholine) | Sn-Glycero-3-phosphocholine + H2O -> Choline + Glycerol 3-phosphate + H+ | cytosol | 3.1.4.46 | WP_027284120.1 | -
Glycerol-3-phosphate dehydrogenase (NAD) | Glycerol 3-phosphate + NAD+ <-> Dihydroxyacetone phosphate + H+ + NADH | cytosol | 1.1.1.94 | WP_027283422.1 | -
Glycerophosphodiester phosphodiesterase (Glycerophosphoethanolamine) | Sn-Glycero-3-phosphoethanolamine + H2O -> Ethanolamine + Glycerol 3-phosphate + H+ | cytosol | 3.1.4.46 | WP_027284120.1 | -
Glycerophosphodiester phosphodiesterase (Glycerophosphoserine) | Glycerophosphoserine + H2O -> Glycerol 3-phosphate + H+ + L-Serine | cytosol | 3.1.4.46 | WP_027284120.1 | -
Glycerophosphodiester phosphodiesterase (Glycerophosphoinositol) | Sn-Glycero-3-phospho-1-inositol + H2O -> Glycerol 3-phosphate + H+ + Myo-Inositol | cytosol | 3.1.4.44 | WP_027284120.1 | -
Lysophospholipase L2 (2-acylglycerophosphoglycerol, n-C14:1) | 2-Acyl-sn-glycero-3-phosphoglycerol (n-C14:1) + H2O -> Glycerophosphoglycerol + H+ + Tetradecenoate (n-C14:1) | cytosol | - | - | -
Glycerophosphodiester phosphodiesterase (Glycerophosphoglycerol) | Glycerophosphoglycerol + H2O -> Glycerol + Glycerol 3-phosphate + H+ | cytosol | 3.1.4.46 | WP_027284120.1 | -
Phosphatidate phosphatase (periplasmic, n-C12:0) | H2O + 1,2-didodecanoyl-sn-glycerol 3-phosphate -> 1,2-Diacyl-sn-glycerol (didodecanoyl, n-C12:0) + Phosphate | periplasm | - | - | -
Phosphatidate phosphatase (periplasmic, n-C14:0) | H2O + 1,2-ditetradecanoyl-sn-glycerol 3-phosphate -> 1,2-Diacyl-sn-glycerol (ditetradecanoyl, n-C14:0) + Phosphate | periplasm | - | - | -
Phosphatidate phosphatase (periplasmic, n-C14:1) | H2O + 1,2-ditetradec-7-enoyl-sn-glycerol 3-phosphate -> 1,2-Diacyl-sn-glycerol (ditetradec-7-enoyl, n-C14:1) + Phosphate | periplasm | - | - | -
Phosphatidate phosphatase (periplasmic, n-C16:0) | H2O + 1,2-dihexadecanoyl-sn-glycerol 3-phosphate -> 1,2-Diacyl-sn-glycerol (dihexadecanoyl, n-C16:0) + Phosphate | periplasm | 3.1.3.4 | - | -
Phosphatidylglycerol phosphate phosphatase (periplasm, n-C14:0) | H2O + Phosphatidylglycerophosphate (didodecanoyl, n-C12:0) -> Phosphatidylglycerol (didodecanoyl, n-C12:0) + Phosphate | periplasm | 3.1.3.27 | WP_027284455.1 | -
Phospholipase A2 (phosphatidylglycerol, n-C12:0) (periplasm) | H2O + Phosphatidylglycerol (didodecanoyl, n-C12:0) -> 1-Acyl-sn-glycero-3-phosphoglycerol (n-C12:0) + Dodecanoate (n-C12:0) + H+ | periplasm | - | - | -
Lysophospholipase L1 (2-acylglycerophosphoglycerol, n-C12:0) (periplasm) | 1-Acyl-sn-glycero-3-phosphoglycerol (n-C12:0) + H2O -> Dodecanoate (n-C12:0) + Glycerophosphoglycerol + H+ | periplasm | - | WP_084602739.1 or WP_084602743.1 | -
Phosphatidylglycerol phosphate phosphatase (periplasm, n-C14:0) | H2O + Phosphatidylglycerophosphate (ditetradecanoyl, n-C14:0) -> Phosphatidylglycerol (ditetradecanoyl, n-C14:0) + Phosphate | periplasm | - | - | -
Phospholipase A1 (phosphatidylglycerol, n-C14:0) (periplasm) | H2O + Phosphatidylglycerol (ditetradecanoyl, n-C14:0) -> 2-Acyl-sn-glycero-3-phosphoglycerol (n-C14:0) + H+ + Tetradecanoate (n-C14:0) | periplasm | - | - | -
Phospholipase A2 (phosphatidylglycerol, n-C14:0) (periplasm) | H2O + Phosphatidylglycerol (ditetradecanoyl, n-C14:0) -> 1-Acyl-sn-glycero-3-phosphoglycerol (n-C14:0) + H+ + Tetradecanoate (n-C14:0) | periplasm | - | - | -
Lysophospholipase L1 (2-acylglycerophosphoglycerol, n-C14:0) (periplasm) | 1-Acyl-sn-glycero-3-phosphoglycerol (n-C14:0) + H2O -> Glycerophosphoglycerol + H+ + Tetradecanoate (n-C14:0) | periplasm | - | WP_084602739.1 or WP_084602743.1 | -
Phosphatidylglycerol phosphate phosphatase (periplasm, n-C14:1) | H2O + Phosphatidylglycerophosphate (ditetradec-7-enoyl, n-C14:1) -> Phosphatidylglycerol (ditetradec-7-enoyl, n-C14:1) + Phosphate | periplasm | - | - | -
Phospholipase A1 (phosphatidylglycerol, n-C14:1) (periplasm) | H2O + Phosphatidylglycerol (ditetradec-7-enoyl, n-C14:1) -> 2-Acyl-sn-glycero-3-phosphoglycerol (n-C14:1) + H+ + Tetradecenoate (n-C14:1) | periplasm | - | - | -
Phosphatidylglycerol phosphate phosphatase (periplasm, n-C16:0) | H2O + Phosphatidylglycerophosphate (dihexadecanoyl, n-C16:0) -> Phosphatidylglycerol (dihexadecanoyl, n-C16:0) + Phosphate | periplasm | 3.1.3.27 | WP_027284455.1 | -
Phospholipase A2 (phosphatidylglycerol, n-C16:0) (periplasm) | H2O + Phosphatidylglycerol (dihexadecanoyl, n-C16:0) -> 1-Acyl-sn-glycero-3-phosphoglycerol (n-C16:0) + H+ + Hexadecanoate (n-C16:0) | periplasm | - | - | -
Lysophospholipase L1 (2-acylglycerophosphoglycerol, n-C16:0) (periplasm) | 1-Acyl-sn-glycero-3-phosphoglycerol (n-C16:0) + H2O -> Glycerophosphoglycerol + H+ + Hexadecanoate (n-C16:0) | periplasm | - | WP_084602739.1 or WP_084602743.1 | -
Phosphatidylglycerol phosphate phosphatase (periplasm, n-C16:1) | H2O + Phosphatidylglycerophosphate (dihexadec-9-enoyl, n-C16:1) -> Phosphatidylglycerol (dihexadec-9-enoyl, n-C16:1) + Phosphate | periplasm | 3.1.3.27 | WP_027284455.1 | -
Phospholipase A2 (phosphatidylglycerol, n-C16:1) (periplasm) | H2O + Phosphatidylglycerol (dihexadec-9-enoyl, n-C16:1) -> 1-Acyl-sn-glycero-3-phosphoglycerol (n-C16:1) + H+ + Hexadecenoate (n-C16:1) | periplasm | - | - | -
Lysophospholipase L1 (2-acylglycerophosphoglycerol, n-C16:1) (periplasm) | 1-Acyl-sn-glycero-3-phosphoglycerol (n-C16:1) + H2O -> Glycerophosphoglycerol + H+ + Hexadecenoate (n-C16:1) | periplasm | - | WP_084602739.1 or WP_084602743.1 | -
Phosphatidylglycerol phosphate phosphatase (periplasm, n-C18:0) | H2O + Phosphatidylglycerophosphate (dioctadecanoyl, n-C18:0) -> Phosphatidylglycerol (dioctadecanoyl, n-C18:0) + Phosphate | periplasm | 3.1.3.27 | WP_027284455.1 | -
Phospholipase A2 (phosphatidylglycerol, n-C18:0) (periplasm) | H2O + Phosphatidylglycerol (dioctadecanoyl, n-C18:0) -> 1-Acyl-sn-glycero-3-phosphoglycerol (n-C18:0) + H+ + Octadecanoate (n-C18:0) | periplasm | - | - | -
Lysophospholipase L1 (2-acylglycerophosphoglycerol, n-C18:0) (periplasm) | 1-Acyl-sn-glycero-3-phosphoglycerol (n-C18:0) + H2O -> Glycerophosphoglycerol + H+ + Octadecanoate (n-C18:0) | periplasm | - | WP_084602739.1 or WP_084602743.1 | -
Phosphatidylglycerol phosphate phosphatase (periplasm, n-C18:1) | H2O + Phosphatidylglycerophosphate (dioctadec-11-enoyl, n-C18:1) -> Phosphatidylglycerol (dioctadec-11-enoyl, n-C18:1) + Phosphate | periplasm | 3.1.3.27 | WP_027284455.1 | -
Phospholipase A2 (phosphatidylglycerol, n-C18:1) (periplasm) | H2O + Phosphatidylglycerol (dioctadec-11-enoyl, n-C18:1) -> 1-Acyl-sn-glycero-3-phosphoglycerol (n-C18:1) + H+ + Octadecenoate (n-C18:1) | periplasm | - | - | -
Lysophospholipase L1 (2-acylglycerophosphoglycerol, n-C18:1) (periplasm) | 1-Acyl-sn-glycero-3-phosphoglycerol (n-C18:1) + H2O -> Glycerophosphoglycerol + H+ + Octadecenoate (n-C18:1) | periplasm | - | WP_084602739.1 or WP_084602743.1 | -
Phospholipase A1 (phosphatidylethanolamine, n-C12:0) (periplasm) | H2O + Phosphatidylethanolamine (didodecanoyl, n-C12:0) -> 2-Acyl-sn-glycero-3-phosphoethanolamine (n-C12:0) + Dodecanoate (n-C12:0) + H+ | periplasm | - | - | -
Phospholipase A1 (phosphatidylethanolamine, n-C14:0) (periplasm) | H2O + Phosphatidylethanolamine (ditetradecanoyl, n-C14:0) -> 2-Acyl-sn-glycero-3-phosphoethanolamine (n-C14:0) + H+ + Tetradecanoate (n-C14:0) | periplasm | - | - | -
Phospholipase A1 (phosphatidylethanolamine, n-C14:1) (periplasm) | H2O + Phosphatidylethanolamine (ditetradec-7-enoyl, n-C14:1) -> 2-Acyl-sn-glycero-3-phosphoethanolamine (n-C14:1) + H+ + Tetradecenoate (n-C14:1) | periplasm | - | - | -
Phospholipase A1 (phosphatidylethanolamine, n-C16:1) (periplasm) | H2O + Phosphatidylethanolamine (dihexadec-9enoyl, n-C16:1) -> 2-Acyl-sn-glycero-3-phosphoethanolamine (n-C16:1) + H+ + Hexadecenoate (n-C16:1) | periplasm | - | - | -
Phospholipase A1 (phosphatidylethanolamine, n-C18:1) (periplasm) | H2O + Phosphatidylethanolamine (dioctadec-11-enoyl, n-C18:1) -> 2-Acyl-sn-glycero-3-phosphoethanolamine (n-C18:1) + H+ + Octadecenoate (n-C18:1) | periplasm | - | - | -
Phospholipase A2 (phosphatidate, n-C16:1) (periplasm) | H2O + 1,2-dihexadec-9-enoyl-sn-glycerol 3-phosphate -> 1-hexadec-9-enoyl-sn-glycerol 3-phosphate + H+ + Hexadecenoate (n-C16:1) | periplasm | - | - | -
Lysophospholipase L1 (2-acylglycerophosphotidate, n-C16:1) (periplasm) | 1-hexadec-9-enoyl-sn-glycerol 3-phosphate + H2O -> Glycerol 3-phosphate + H+ + Hexadecenoate (n-C16:1) | periplasm | - | WP_084602739.1 or WP_084602743.1 | -
Phospholipase A2 (phosphatidate, n-C18:0) (periplasm) | H2O + 1,2-dioctadecanoyl-sn-glycerol 3-phosphate -> 1-octadecanoyl-sn-glycerol 3-phosphate + H+ + Octadecanoate (n-C18:0) | periplasm | 3.1.1.4 | - | -
Lysophospholipase L1 (2-acylglycerophosphotidate, n-C18:0) (periplasm) | 1-octadecanoyl-sn-glycerol 3-phosphate + H2O -> Glycerol 3-phosphate + H+ + Octadecanoate (n-C18:0) | periplasm | 3.1.1.5 | WP_084602739.1 or WP_084602743.1 | -
Phospholipase A2 (phosphatidate, n-C18:1) (periplasm) | H2O + 1,2-dioctadec-11-enoyl-sn-glycerol 3-phosphate -> 1-octadec-11-enoyl-sn-glycerol 3-phosphate + H+ + Octadecenoate (n-C18:1) | periplasm | - | - | -
Lysophospholipase L1 (2-acylglycerophosphotidate, n-C18:1) (periplasm) | 1-octadec-11-enoyl-sn-glycerol 3-phosphate + H2O -> Glycerol 3-phosphate + H+ + Octadecenoate (n-C18:1) | periplasm | - | WP_084602739.1 or WP_084602743.1 | -
Phospholipase A2 (phosphatidylethanolamine, n-C16:0) (periplasm) | H2O + Phosphatidylethanolamine (dihexadecanoyl, n-C16:0) -> 1-Acyl-sn-glycero-3-phosphoethanolamine (n-C16:0) + H+ + Hexadecanoate (n-C16:0) | periplasm | - | - | -
Lysophospholipase L1 (2-acylglycerophosphoethanolamine, n-C16:0) (periplasm) | 1-Acyl-sn-glycero-3-phosphoethanolamine (n-C16:0) + H2O -> Sn-Glycero-3-phosphoethanolamine + H+ + Hexadecanoate (n-C16:0) | periplasm | - | WP_084602739.1 or WP_084602743.1 | -
Phospholipase A2 (phosphatidylethanolamine, n-C18:0) (periplasm) | H2O + Phosphatidylethanolamine (dioctadecanoyl, n-C18:0) -> 1-Acyl-sn-glycero-3-phosphoethanolamine (n-C18:0) + H+ + Octadecanoate (n-C18:0) | periplasm | - | - | -
Lysophospholipase L1 (2-acylglycerophosphoethanolamine, n-C18:0) (periplasm) | 1-Acyl-sn-glycero-3-phosphoethanolamine (n-C18:0) + H2O -> Sn-Glycero-3-phosphoethanolamine + H+ + Octadecanoate (n-C18:0) | periplasm | - | WP_084602739.1 or WP_084602743.1 | -
Sulfite reductase | 5 H+ + 3 NADH + Sulfite -> 3 H2O + Hydrogen sulfide + 3 NAD+ | cytosol | - | - | -

Genes: WP_084602673.1, WP_084602879.1, WP_037299790.1, WP_027284993.1, WP_027283633.1, WP_027284172.1, WP_027284845.1, WP_084602775.1, WP_027285450.1, WP_027283422.1, WP_027284120.1, WP_084602739.1, WP_084602743.1, WP_027284455.1, WP_027283680.1, WP_051213239.1, WP_027285036.1, WP_037301116.1

Subsystem: Glycerophospholipid metabolism